Glutamine biosynthesis in Thermoflexus hugenholtzii

Genome GCF_018771565.1 (Chloroflexota); 6 of 6 orthologous groups present.

- GdhA, Glutamate dehydrogenase (COG0334; EC 1.4.1.2;EC 1.4.1.4): KNN16_RS02575 (WP_303898572.1, 444 aa)
  L-glutamate + NAD(+) + H2O = 2-oxoglutarate + NH4(+) + NADH + H(+); L-glutamate + NADP(+) + H2O = 2-oxoglutarate + NH4(+) + NADPH + H(+)
- GlnA, Glutamine synthetase (COG0174; EC 6.3.1.2): KNN16_RS04755 (WP_303899396.1, 448 aa), KNN16_RS06265 (WP_299284737.1, 496 aa), KNN16_RS06380 (WP_303900115.1, 448 aa)
  L-glutamate + NH4(+) + ATP = L-glutamine + ADP + phosphate + H(+)
- GltB1, Glutamate synthase domain 1 (COG0067; EC 1.4.1.13): KNN16_RS03195 (WP_303898748.1, 1501 aa)
  2 L-glutamate + NADP(+) = L-glutamine + 2-oxoglutarate + NADPH + H(+)
- GltB2, Glutamate synthase domain 2 (COG0069; EC 1.4.1.13): KNN16_RS03195 (WP_303898748.1, 1501 aa)
  2 L-glutamate + NADP(+) = L-glutamine + 2-oxoglutarate + NADPH + H(+)
- GltB3, Glutamate synthase domain 3 (COG0070; EC 1.4.1.13): KNN16_RS03195 (WP_303898748.1, 1501 aa)
  2 L-glutamate + NADP(+) = L-glutamine + 2-oxoglutarate + NADPH + H(+)
- GltD, NADPH-dependent glutamate synthase small chain (COG0493; EC 1.4.1.13): KNN16_RS07085 (WP_303900375.1, 492 aa)
  2 L-glutamate + NADP(+) = L-glutamine + 2-oxoglutarate + NADPH + H(+)
